Organism: Paracoccus jeotgali. Proteins placed by automatic annotation (unreviewed entries).

Sub-pathway: protein N(6)-(lipoyl)lysine from octanoyl-[acyl-carrier-protein]
Step 1 of 2: lipoyl(octanoyl) transferase (EC 2.3.1.181). Genes: lipB (CYR75_09410, A0A2K9MKP4)
  octanoyl-[ACP] + L-lysyl-[protein] = N(6)-octanoyl-L-lysyl-[protein] + holo-[ACP] + H(+) [RHEA:17665]
Step 2 of 2: lipoyl synthase (EC 2.8.1.8). Genes: lipA (CYR75_06205, A0A2K9ME48)
  [[Fe-S] cluster scaffold protein carrying a second [4Fe-4S](2+) cluster] + N(6)-octanoyl-L-lysyl-[protein] + 2 oxidized [2Fe-2S]-[ferredoxin] + 2 S-adenosyl-L-methionine + 4 H(+) = [[Fe-S] cluster scaffold protein] + N(6)-[(R)-dihydrolipoyl]-L-lysyl-[protein] + 4 Fe(3+) + 2 hydrogen sulfide + 2 5'-deoxyadenosine + 2 L-methionine + 2 reduced [2Fe-2S]-[ferredoxin] [RHEA:16585]

Pathway: protein lipoylation via endogenous pathway (protein modification) in Paracoccus jeotgali.
